# Protein biosynthesis > organelle machinery > plastidial ribosome > large ribosomal subunit proteome > component psRPL27

Organism: Selaginella moellendorffii
Source: MapMan bin assignment (PLAZA 5.0)

Genes assigned to this bin (1):
- SMO334G0113

Identifier: 17.7.2.1.23
Parent bin: Protein biosynthesis > organelle machinery > plastidial ribosome > large ribosomal subunit proteome
